DTDP-L-rhamnose biosynthesis in Micromonospora coxensis

Class: Carbohydrate biosynthesis. Proteins placed by automatic annotation (unreviewed entries).

Other members. Genes: GA0070614_1156 (A0A1C5HDA6), GA0070614_5685 (A0A1C5JZ04)
